Klebsiella variicola isolate 0
==============================

Carbohydrate-active enzymes of this genome, by CAZy family (locus or protein name [GenBank protein]).
Taxonomy ID: 244366
Lineage: cellular organisms; Bacteria; Pseudomonadati; Pseudomonadota; Gammaproteobacteria; Enterobacterales; Enterobacteriaceae; Klebsiella; Klebsiella pneumoniae complex
Glycoside Hydrolases (GH) in 72 proteins; GlycosylTransferases (GT) in 43 proteins; Polysaccharide Lyases (PL) in 2 proteins; Carbohydrate Esterases (CE) in 5 proteins; Carbohydrate-Binding Modules (CBM) in 12 proteins

GH1 (12): AN2340V1_0716 [CAH5974734.1]; AN2340V1_0980 [CAH5990121.1]; AN2340V1_1198 [CAH6002728.1]; AN2340V1_1480 [CAH6019259.1]; AN2340V1_2228 [CAH6066337.1]; AN2340V1_3464 [CAH6145245.1]; AN2340V1_0997 [CAH5991101.1]; AN2340V1_0815 [CAH5980657.1]; AN2335V1_4868 [CAH6251962.1]; AN2335V1_4860 [CAH6251363.1]; AN2335V1_4861 [CAH6251366.1]; AN2335V1_5216 [CAH6278897.1]
GH2 (2): AN2340V1_2603 [CAH6090457.1]; AN2340V1_5284 [CAH6279222.1]
GH3 (2): AN2340V1_1488 [CAH6019775.1]; AN2340V1_3204 [CAH6128579.1]
GH4 (5): AN2340V1_3024 [CAH6117138.1]; AN2340V1_4659 [CAH6227617.1]; AN2340V1_2515 [CAH6084764.1]; AN2340V1_0015 [CAH5934095.1]; AN2340V1_0079 [CAH5937856.1]
GH5+CBM35 (1): AN2340V1_0979 [CAH5990055.1]
GH8 (2): AN2340V1_0213 [CAH5945225.1]; AN2340V1_0205 [CAH5944718.1]
GH13 (4): AN2340V1_4518 [CAH6215432.1]; AN2340V1_1733 [CAH6035021.1]; AN2340V1_2357 [CAH6074489.1]; AN2340V1_0160 [CAH5942161.1]
GH18 (1): AN2340V1_3057 [CAH6119292.1]
GH19 (1): AN2340V1_2836 [CAH6105214.1]
GH23 (6): AN2340V1_0667 [CAH5972104.1]; AN2340V1_4720 (fragment) [CAH6232784.1]; AN2340V1_4721 (fragment) [CAH6232836.1]; AN2340V1_1851 [CAH6042354.1]; AN2340V1_1146 [CAH5999731.1]; AN2340V1_4327 [CAH6201871.1]
GH23+CBM50+CBM50 (1): AN2340V1_4086 [CAH6185839.1]
GH24 (1): AN2335V1_4977 [CAH6260403.1]
GH31 (2): AN2340V1_3459 [CAH6144897.1]; AN2340V1_0077 [CAH5937731.1]
GH32 (2): AN2340V1_3792 [CAH6166605.1]; AN2340V1_0803 [CAH5979886.1]
GH33 (1): AN2340V1_2580 [CAH6088915.1]
GH36 (1): AN2340V1_4936 [CAH6250518.1]
GH37 (2): AN2340V1_1855 [CAH6042620.1]; AN2340V1_0225 [CAH5945985.1]
GH39 (1): AN2340V1_1552 [CAH6023774.1]
GH42 (2): AN2340V1_4560 [CAH6219050.1]; AN2340V1_3881 [CAH6172250.1]
GH43 (1): AN2340V1_4193 [CAH6192849.1]
GH43+CBM91 (2): AN2340V1_4464 [CAH6211100.1]; AN2340V1_0566 [CAH5966062.1]
GH53 (1): AN2340V1_3882 [CAH6172316.1]
GH77 (1): AN2340V1_0311 [CAH5950729.1]
GH78 (1): AN2340V1_2306 [CAH6071138.1]
GH102 (1): AN2340V1_0884 [CAH5984620.1]
GH103 (1): AN2340V1_1014 [CAH5992116.1]
GH104 (1): AN2340V1_1294 [CAH6008322.1]
GH105 (1): AN2340V1_1761 [CAH6036658.1]
GH186 (2): AN2340V1_3245 [CAH6131291.1]; AN2340V1_2246 [CAH6067565.1]
GHnc (6): AN2340V1_1684 [CAH6032016.1]; AN2340V1_5149 [CAH6269670.1]; AN2340V1_2958 [CAH6112793.1]; AN2340V1_0161 [CAH5942224.1]; AN2335V1_5101 [CAH6270384.1]; AN2340V1_3213 [CAH6129137.1]
GT2 (12): AN2340V1_4650 [CAH6226952.1]; AN2340V1_1572 [CAH6025062.1]; AN2340V1_1547 [CAH6023496.1]; AN2340V1_1571 [CAH6024947.1]; AN2340V1_3244 [CAH6131219.1]; AN2340V1_0211 [CAH5945096.1]; AN2340V1_0120 [CAH5939955.1]; AN2340V1_0122 [CAH5940023.1]; AN2340V1_0135 [CAH5940674.1]; AN2340V1_0250 [CAH5947398.1]; AN2340V1_0127 [CAH5940341.1]; AN2340V1_0201 [CAH5944527.1]
GT4 (7): AN2340V1_1553 [CAH6023845.1]; AN2340V1_1546 (fragment) [CAH6023474.1]; AN2340V1_1548 [CAH6023568.1]; AN2340V1_1550 [CAH6023683.1]; AN2340V1_0129 [CAH5940411.1]; AN2340V1_0124 [CAH5940152.1]; AN2340V1_0123 [CAH5940085.1]
GT5 (1): AN2340V1_0301 [CAH5950225.1]
GT9 (4): AN2340V1_3112 [CAH6122660.1]; AN2340V1_0130 [CAH5940420.1]; AN2340V1_0131 [CAH5940481.1]; AN2340V1_0125 [CAH5940214.1]
GT19 (1): AN2340V1_4111 [CAH6187403.1]
GT20 (1): AN2340V1_1758 [CAH6036515.1]
GT26 (1): AN2340V1_4853 [CAH6243739.1]
GT28 (1): AN2340V1_4213 [CAH6194256.1]
GT30 (1): AN2340V1_0121 [CAH5940020.1]
GT35 (3): AN2340V1_3311 [CAH6135676.1]; AN2340V1_0302 [CAH5950290.1]; AN2340V1_0310 [CAH5950667.1]
GT51 (4): AN2340V1_4142 [CAH6189442.1]; AN2340V1_1175 [CAH6001580.1]; AN2340V1_0330 [CAH5951766.1]; AN2340V1_0476 [CAH5960629.1]
GT56 (1): AN2340V1_4855 [CAH6243911.1]
GT83 (1): AN2340V1_0253 [CAH5947587.1]
GT119 (2): AN2340V1_4214 [CAH6194324.1]; AN2340V1_3632 [CAH6156253.1]
GT120 (1): AN2340V1_4854 [CAH6243825.1]
GT121 (1): AN2340V1_0128 [CAH5940349.1]
GTnc (1): AN2340V1_1549 [CAH6023633.1]
PL17 (1): AN2335V1_4784 [CAH6245200.1]
PL22 (1): AN2340V1_0798 [CAH5979622.1]
CE4 (1): AN2340V1_2406 [CAH6077786.1]
CE4+GH153 (1): AN2340V1_4649 [CAH6226860.1]
CE8 (1): AN2340V1_3524 [CAH6149137.1]
CE9 (1): AN2340V1_3607 [CAH6154543.1]
CE11 (1): AN2340V1_4207 [CAH6193826.1]
CBM34+GH13 (1): AN2340V1_3967 [CAH6177834.1]
CBM41+CBM48+GH13 (1): AN2340V1_4145 [CAH6189587.1]
CBM48+GH13 (2): AN2340V1_0299 [CAH5950154.1]; AN2340V1_0298 [CAH5950089.1]
CBM50 (3): AN2340V1_0730 [CAH5975636.1]; AN2340V1_0946 [CAH5988251.1]; AN2340V1_1779 [CAH6037838.1]